XMP biosynthesis via salvage pathway in Swaminathania salitolerans

Class: Purine metabolism. Proteins placed by automatic annotation (unreviewed entries).

Sub-pathway: XMP from xanthine
Step 1 of 1: xanthine phosphoribosyltransferase (EC 2.4.2.22); hypoxanthine phosphoribosyltransferase (EC 2.4.2.8). Genes: gpt (SSA02_14330, A0A511BPL5)
  XMP + diphosphate = xanthine + 5-phospho-alpha-D-ribose 1-diphosphate [RHEA:10800]
  GMP + diphosphate = guanine + 5-phospho-alpha-D-ribose 1-diphosphate [RHEA:25424]
  IMP + diphosphate = hypoxanthine + 5-phospho-alpha-D-ribose 1-diphosphate [RHEA:17973]
